EMBL GEMs Corynebacterium freiburgense DSM 45254: Cofactor and Prosthetic Group Biosynthesis
Organism: Corynebacterium freiburgense DSM 45254
108 reactions and 89 genes.
The model file names no subsystems; reactions are grouped by the subsystem or pathway that their identifiers have in BiGG, VMH, KEGG or MetaCyc, so a group may be only a fragment of its pathway.

- 4-amino-4-deoxychorismate -> 4-Aminobenzoate + H+ + Pyruvate in the cytosol. 4-aminobenzoate synthase (EC 4.1.3.38), encoded by WP_027013622.1 or WP_051255846.1.
- 4-Aminobenzoate + 6-hydroxymethyl-dihydropterin pyrophosphate -> Dihydropteroate + Diphosphate in the cytosol. Dihydropteroate synthase (EC 2.5.1.15), encoded by WP_027013027.1.
- ATP + Dihydropteroate + L-Glutamate -> ADP + 7,8-Dihydrofolate + H+ + Phosphate in the cytosol. Dihydrofolate synthase (EC 6.3.2.17), encoded by WP_027011703.1.
- 7,8-Dihydrofolate + H+ + NADPH <-> NADP+ + 5,6,7,8-Tetrahydrofolate in the cytosol. Dihydrofolate reductase (EC 1.5.1.3), encoded by WP_027013114.1.
- Glyceraldehyde 3-phosphate + H+ + Pyruvate -> CO2 + 1-deoxy-D-xylulose 5-phosphate in the cytosol. 1-deoxy-D-xylulose 5-phosphate synthase (EC 2.2.1.7), encoded by WP_027012184.1.
- 1-deoxy-D-xylulose 5-phosphate + H+ + NADPH -> 2-C-methyl-D-erythritol 4-phosphate + NADP+ in the cytosol. 1-deoxy-D-xylulose reductoisomerase (EC 1.1.1.267), encoded by WP_027012040.1.
- 2-C-methyl-D-erythritol 4-phosphate + CTP + H+ -> 4-(cytidine 5'-diphospho)-2-C-methyl-D-erythritol + Diphosphate in the cytosol. 2-C-methyl-D-erythritol 4-phosphate cytidylyltransferase (EC 2.7.7.60), encoded by WP_027013060.1.
- 4-(cytidine 5'-diphospho)-2-C-methyl-D-erythritol + ATP -> 2-phospho-4-(cytidine 5'-diphospho)-2-C-methyl-D-erythritol + ADP + H+ in the cytosol. 4-(cytidine 5'-diphospho)-2-C-methyl-D-erythritol kinase (EC 2.7.1.148), encoded by WP_027013182.1.
- 2-phospho-4-(cytidine 5'-diphospho)-2-C-methyl-D-erythritol -> 2-C-methyl-D-erythritol 2,4-cyclodiphosphate + CMP in the cytosol. 2-C-methyl-D-erythritol 2,4-cyclodiphosphate synthase (EC 4.6.1.12), encoded by WP_027013061.1.
- 2-C-methyl-D-erythritol 2,4-cyclodiphosphate + NADH -> 1-hydroxy-2-methyl-2-(E)-butenyl 4-diphosphate + H2O + NAD+ in the cytosol. 2C-methyl-D-erythritol 2,4 cyclodiphosphate dehydratase, encoded by WP_027012042.1.
- H+ + 1-hydroxy-2-methyl-2-(E)-butenyl 4-diphosphate + NADH -> Dimethylallyl diphosphate + H2O + NAD+ in the cytosol. 1-hydroxy-2-methyl-2-(E)-butenyl 4-diphosphate reductase (dmpp) (EC 1.17.1.2), encoded by WP_027013248.1 or WP_027013488.1.
- Dimethylallyl diphosphate + Isopentenyl diphosphate -> Geranyl diphosphate + Diphosphate in the cytosol. Dimethylallyltranstransferase (EC 2.5.1.1), encoded by WP_035111346.1.
- Geranyl diphosphate + Isopentenyl diphosphate -> Farnesyl diphosphate + Diphosphate in the cytosol. Geranyltranstransferase (EC 2.5.1.10), encoded by WP_027013232.1.
- Farnesyl diphosphate + H2O + Protoheme -> Heme O + Diphosphate in the cytosol. Heme O synthase (EC 2.5.1.-), no gene assigned.
- Farnesyl diphosphate + 5 Isopentenyl diphosphate -> All-trans-Octaprenyl diphosphate + 5 Diphosphate in the cytosol. Octaprenyl pyrophosphate synthase (EC 2.5.1.90), encoded by WP_027012625.1 or WP_035111346.1.
- 1,4-Dihydroxy-2-naphthoate + All-trans-Octaprenyl diphosphate -> 2-Demethylmenaquinone 8 + CO2 + H+ + Diphosphate in the cytosol. 1,4-dihydroxy-2-naphthoate octaprenyltransferase, encoded by WP_027012609.1.
- Isopentenyl diphosphate <-> Dimethylallyl diphosphate in the cytosol. Isopentenyl-diphosphate D-isomerase (EC 5.3.3.2), encoded by WP_027011767.1.
- H+ + 1-hydroxy-2-methyl-2-(E)-butenyl 4-diphosphate + NADH -> H2O + Isopentenyl diphosphate + NAD+ in the cytosol. 1-hydroxy-2-methyl-2-(E)-butenyl 4-diphosphate reductase (ipdp) (EC 1.17.1.2), encoded by WP_027013248.1 or WP_027013488.1.
- ATP + L-Cysteine + 1-deoxy-D-xylulose 5-phosphate + L-Tyrosine -> 4-Methyl-5-(2-phosphoethyl)-thiazole + L-Alanine + AMP + CO2 + H+ + H2O + Diphosphate + 4-Hydroxy-benzyl alcohol in the cytosol. Thiazole phosphate synthesis, encoded by WP_027012985.1 or WP_051255995.1.
- 2-Methyl-4-amino-5-hydroxymethylpyrimidine diphosphate + 4-Methyl-5-(2-phosphoethyl)-thiazole + H+ -> Diphosphate + Thiamin monophosphate in the cytosol. Thiamine-phosphate diphosphorylase (EC 2.5.1.3), encoded by WP_035112214.1.
- ATP + Thiamin monophosphate -> ADP + Thiamine diphosphate in the cytosol. Thiamine-phosphate kinase (EC 2.7.4.16), encoded by WP_035112494.1.
- 2-Oxoglutarate + H+ + Thiamine diphosphate -> CO2 + Succinate semialdehyde-thiamin diphosphate anion in the cytosol. 2-oxoglutarate decarboxylase (EC 4.1.1.71), encoded by WP_027012621.1.
- Isochorismate + Succinate semialdehyde-thiamin diphosphate anion -> 2-Succinyl-6-hydroxy-2,4-cyclohexadiene-1-carboxylate + Pyruvate + Thiamine diphosphate in the cytosol. 2-succinyl-6-hydroxy-2,4-cyclohexadiene 1-carboxylate synthase, encoded by WP_027012621.1.
- 2-Succinyl-6-hydroxy-2,4-cyclohexadiene-1-carboxylate -> H2O + O-Succinylbenzoate in the cytosol. O-succinylbenzoate-CoA synthase (EC 4.2.1.113), encoded by WP_035112005.1.
- ATP + CoA + O-Succinylbenzoate -> AMP + Diphosphate + O-Succinylbenzoyl-CoA in the cytosol. O-succinylbenzoate-CoA ligase (EC 6.2.1.26), encoded by WP_035112000.1.
- O-Succinylbenzoyl-CoA -> CoA + 1,4-Dihydroxy-2-naphthoate in the cytosol. Naphthoate synthase (EC 4.1.3.36), encoded by WP_035112002.1.
- H2O + Thiamine diphosphate -> H+ + Phosphate + Thiamin monophosphate in the cytosol. Thiamin pyrophosphatase (EC 3.6.1.15), encoded by WP_027011528.1.
- L-Cysteine + Dethiobiotin -> L-Alanine + Biotin + 2 H+ in the cytosol. Biotin synthase (ala-L producing), encoded by WP_027011959.1.
- Dethiobiotin + 2 Sulfur <-> Biotin + Hydrogen sulfide in the cytosol. Biotin synthase (EC 2.8.1.6), encoded by WP_027011959.1.
- ATP + Cobinamide + H+ <-> Adenosyl cobinamide + Inorganic triphosphate in the cytosol. Cobinamide adenyltransferase (EC 2.5.1.17), encoded by WP_027012062.1.
- ATP + Cob(I)alamin + H+ <-> Adenosylcobalamin + Inorganic triphosphate in the cytosol. Cob(I)alamin adenosyltransferase (EC 2.5.1.17), encoded by WP_027012062.1.
- ATP + Cobinamide + H2O -> Adenosyl cobinamide + Phosphate + Diphosphate in the cytosol. Cobinamide adenyltransferase, no gene assigned.
- ATP + Cob(I)alamin + H2O -> Adenosylcobalamin + Phosphate + Diphosphate in the cytosol. Cob(I)alamin adenosyltransferase (EC 2.5.1.17), no gene assigned.
- GTP + H2O -> Cyclic pyranopterin monophosphate + Diphosphate in the cytosol. Cyclic pyranopterin monophosphate synthase (EC 4.1.99.18), encoded by WP_027013297.1 and WP_084170825.1.
- Cyclic pyranopterin monophosphate + Cu2+ + 2 MoaD Protein with thiocarboxylate -> 5 H+ + 2 MoaD Protein with carboxylate + Molybdopterin in the cytosol. Molybdopterin synthase, no gene assigned.
- ATP + H+ + MoaD Protein with carboxylate -> MoaD Protein with bound AMP + Diphosphate in the cytosol. Molybdopterin synthase sulfurylase, no gene assigned.
- IscS with bound sulfur + MoaD Protein with bound AMP + NADH -> AMP + IscS sulfur acceptor protein + MoaD Protein with thiocarboxylate + NAD+ in the cytosol. MoaD sulfuration (nadh, assumed), no gene assigned.
- L-Cysteine + IscS sulfur acceptor protein -> L-Alanine + IscS with bound sulfur in the cytosol. ISC Cysteine desulfuration, encoded by WP_027013265.1.
- ATP + H+ + Molybdopterin -> Adenylated molybdopterin + Diphosphate in the cytosol. Molybdopterin adenylyltransferase (EC 2.7.7.75), encoded by WP_027013301.1.
- Molybdenum cofactor + Adenylated molybdopterin -> AMP + Bis-molybdenum cofactor + Cu2+ in the cytosol. Bis-molybdenum cofactor synthase, encoded by WP_027013153.1 or WP_035112403.1.
- Bis-molybdenum cofactor + GTP + H+ -> Bis-molybdopterin mono-guanine dinucleotide + Diphosphate in the cytosol. Bis-molybdopterin guanine dinucleotide synthase (single GDP), encoded by WP_027013298.1.
- Bis-molybdopterin mono-guanine dinucleotide + GTP + H+ -> Bis-molybdopterin guanine dinucleotide + Diphosphate in the cytosol. Bis-molybdopterin guanine dinucleotide synthase, encoded by WP_027013298.1.
- 2 H+ + Molybdate + Adenylated molybdopterin -> AMP + Cu2+ + H2O + Molybdenum cofactor in the cytosol. Molybdenum cofactor synthase, encoded by WP_027013153.1 or WP_035112403.1.
- D-Ribulose 5-phosphate -> 3,4-dihydroxy-2-butanone 4-phosphate + Formate + H+ in the cytosol. 3,4-Dihydroxy-2-butanone-4-phosphate synthase (EC 4.1.99.12), no gene assigned.
- 4-(1-D-Ribitylamino)-5-aminouracil + 3,4-dihydroxy-2-butanone 4-phosphate -> 6,7-Dimethyl-8-(1-D-ribityl)lumazine + 2 H2O + Phosphate in the cytosol. Riboflavin synthase (EC 2.5.1.78), encoded by WP_027012268.1 and WP_027012270.1.
- 2 6,7-Dimethyl-8-(1-D-ribityl)lumazine -> 4-(1-D-Ribitylamino)-5-aminouracil + Riboflavin in the cytosol. Riboflavin synthase (EC 2.5.1.9), encoded by WP_027012268.1 and WP_027012270.1.
- H+ + NADH + Riboflavin -> NAD+ + Reduced riboflavin in the cytosol. Flavin reductase (NAD) (EC 1.5.1.41), encoded by WP_084170780.1.
- ATP + Riboflavin -> ADP + FMN + H+ in the cytosol. Riboflavin kinase (EC 2.7.1.26), encoded by WP_027012090.1.
- ATP + FMN + H+ -> FAD + Diphosphate in the cytosol. FMN adenylyltransferase (EC 2.7.7.2), encoded by WP_027012090.1.
- FMN + H+ + NADH -> Reduced FMN + NAD+ in the cytosol. FMN reductase (EC 1.5.1.42), encoded by WP_027012867.1 or WP_027013441.1 or WP_084170732.1 or WP_084170780.1.
- FMN + H+ + NADPH -> Reduced FMN + NADP+ in the cytosol. FMN reductase (EC 1.5.1.39), encoded by WP_027012867.1 or WP_027013441.1 or WP_084170780.1.
- FAD + H+ + NADH -> FADH2 + NAD+ in the cytosol. FAD reductase (EC 1.5.1.45), encoded by WP_084170780.1.
- FADH2 + 2 Fe3+ -> FAD + 2 Fe2+ + 2 H+ in the cytosol. Fe(III) reduction, encoded by WP_084170780.1.
- Fe2+ + Protoporphyrin -> 2 H+ + Protoheme in the cytosol. Ferrochelatase (EC 4.99.1.1), encoded by WP_027012333.1.
- Fe2+ + Sirohydrochlorin -> 3 H+ + Siroheme in the cytosol. Sirohydrochlorin ferrochelatase (EC 4.99.1.4), encoded by WP_051255822.1.
- ATP + GDP -> AMP + H+ + Guanosine 3',5'-bis(diphosphate) in the cytosol. GDP diphosphokinase (EC 2.7.6.5), encoded by WP_027011566.1.
- H2O + Guanosine 3',5'-bis(diphosphate) -> GDP + Diphosphate in the cytosol. Guanosine-3',5'-bis(diphosphate) 3'-diphosphatase (EC 3.1.7.2), encoded by WP_027011566.1.
- Oxidized glutathione + H+ + NADPH <-> 2 Reduced glutathione + NADP+ in the cytosol. Glutathione oxidoreductase (EC 1.8.1.7), encoded by WP_035111393.1.
- GTP + H2O -> 2-Amino-4-hydroxy-6-(erythro-1,2,3-trihydroxypropyl)dihydropteridine triphosphate + Formate + H+ in the cytosol. GTP cyclohydrolase I (EC 3.5.4.16), encoded by WP_027013026.1.
- 2-Amino-4-hydroxy-6-(erythro-1,2,3-trihydroxypropyl)dihydropteridine triphosphate + H2O -> Dihydroneopterin monophosphate + H+ + Diphosphate in the cytosol. Dihydroneopterin triphosphate pyrophosphatase (EC 3.6.1.67), encoded by WP_027011489.1 or WP_027013329.1 or WP_051256104.1.
- Dihydroneopterin monophosphate + H2O -> Dihydroneopterin + Phosphate in the cytosol. Dihydroneopterin monophosphate dephosphorylase (EC 3.6.1.-), encoded by WP_027011489.1 or WP_027012923.1 or WP_027013329.1 or WP_035112424.1.
- Dihydroneopterin <-> 6-hydroxymethyl dihydropterin + Glycolaldehyde in the cytosol. Dihydroneopterin aldolase reversible (EC 4.1.2.25), encoded by WP_027013028.1.
- 6-hydroxymethyl dihydropterin + ATP -> 6-hydroxymethyl-dihydropterin pyrophosphate + AMP + H+ in the cytosol. 6-hydroxymethyl-dihydropterin pyrophosphokinase (EC 2.7.6.3), no gene assigned.
- GTP + 3 H2O -> 2,5-Diamino-6-(ribosylamino)-4-(3H)-pyrimidinone 5'-phosphate + Formate + 2 H+ + Diphosphate in the cytosol. GTP cyclohydrolase II (25drapp) (EC 3.5.4.25), no gene assigned.
- 2,5-Diamino-6-(ribosylamino)-4-(3H)-pyrimidinone 5'-phosphate + H+ + H2O -> 5-Amino-6-(5'-phosphoribosylamino)uracil + Ammonium in the cytosol. Diaminohydroxyphosphoribosylaminopryrimidine deaminase (25drapp) (EC 3.5.4.26), encoded by WP_027012267.1.
- 5-Amino-6-(5'-phosphoribosylamino)uracil + H+ + NADPH -> 5-Amino-6-(5'-phosphoribitylamino)uracil + NADP+ in the cytosol. 5-amino-6-(5-phosphoribosylamino)uracil reductase (EC 1.1.1.193), no gene assigned.
- 5-Amino-6-(5'-phosphoribitylamino)uracil + H2O -> 4-(1-D-Ribitylamino)-5-aminouracil + Phosphate in the cytosol. Pyrimidine phosphatase (EC 3.1.3.-), no gene assigned.
- ATP + GTP -> AMP + Guanosine 3'-diphosphate 5'-triphosphate + H+ in the cytosol. GTP diphosphokinase (EC 2.7.6.5), encoded by WP_027011566.1 or WP_027011952.1 or WP_027012215.1.
- Guanosine 3'-diphosphate 5'-triphosphate + H2O -> GTP + Diphosphate in the cytosol. Guanosine 3'-diphosphate 5'-triphosphate 3'-diphosphatase (EC 3.1.7.2), encoded by WP_027011566.1.
- 4-Amino-5-hydroxymethyl-2-methylpyrimidine + ATP -> 4-Amino-2-methyl-5-phosphomethylpyrimidine + ADP + H+ in the cytosol. Hydroxymethylpyrimidine kinase (ATP) (EC 2.7.1.49), encoded by WP_027013509.1.
- 4-Amino-2-methyl-5-phosphomethylpyrimidine + ATP -> 2-Methyl-4-amino-5-hydroxymethylpyrimidine diphosphate + ADP in the cytosol. Phosphomethylpyrimidine kinase (EC 2.7.4.7), encoded by WP_027013509.1.
- 2-Methyl-4-amino-5-hydroxymethylpyrimidine diphosphate + H2O -> 4-Amino-2-methyl-5-phosphomethylpyrimidine + H+ + Phosphate in the cytosol. 2-Methyl-4-amino-5-hydroxymethylpyrimidine diphosphatase, encoded by WP_027011528.1 or WP_027012882.1.
- Chorismate <-> Isochorismate in the cytosol. Isochorismate synthase (EC 5.4.4.2), encoded by WP_027013459.1.
- H2O + Isochorismate -> 2,3-Dihydro-2,3-dihydroxybenzoate + Pyruvate in the cytosol. Isochorismatase (EC 3.3.2.1), no gene assigned.
- 2,3-Dihydro-2,3-dihydroxybenzoate + NAD+ <-> 2,3-Dihydroxybenzoate + H+ + NADH in the cytosol. 2,3-dihydro-2,3-dihydroxybenzoate dehydrogenase (EC 1.3.1.28), encoded by WP_027013656.1.
- 2,3-Dihydroxybenzoate + ATP -> (2,3-Dihydroxybenzoyl)adenylate + Diphosphate in the cytosol. 2,3-dihydroxybenzoate adenylate synthase (EC 2.7.7.58), no gene assigned.
- 3 (2,3-Dihydroxybenzoyl)adenylate + 3 L-seryl-AMP -> 6 AMP + Enterochelin + 9 H+ in the cytosol. Enterochelin synthase, no gene assigned.
- 3-Methyl-2-oxobutanoate + H2O + 5,10-Methylenetetrahydrofolate -> 2-Dehydropantoate + 5,6,7,8-Tetrahydrofolate in the cytosol. 3-methyl-2-oxobutanoate hydroxymethyltransferase (EC 2.1.2.11), no gene assigned.
- 2-Dehydropantoate + H+ + NADPH -> NADP+ + (R)-Pantoate in the cytosol. 2-dehydropantoate 2-reductase (EC 1.1.1.169), encoded by WP_027013403.1.
- Beta-Alanine + ATP + (R)-Pantoate -> AMP + H+ + (R)-Pantothenate + Diphosphate in the cytosol. Pantothenate synthase (EC 6.3.2.1), encoded by WP_027013032.1.
- ATP + (R)-Pantothenate -> D-4'-Phosphopantothenate + ADP + H+ in the cytosol. Pantothenate kinase (EC 2.7.1.33), encoded by WP_027013234.1.
- D-4'-Phosphopantothenate + CTP + L-Cysteine -> N-((R)-4-Phosphopantothenoyl)-L-cysteine + CMP + H+ + Diphosphate in the cytosol. Phosphopantothenate-cysteine ligase (EC 6.3.2.5), encoded by WP_027012251.1.
- N-((R)-4-Phosphopantothenoyl)-L-cysteine + H+ -> CO2 + Pantetheine 4'-phosphate in the cytosol. Phosphopantothenoylcysteine decarboxylase (EC 4.1.1.36), encoded by WP_027012251.1.
- ATP + H+ + Pantetheine 4'-phosphate -> Dephospho-CoA + Diphosphate in the cytosol. Pantetheine-phosphate adenylyltransferase (EC 2.7.7.3), encoded by WP_027013477.1.
- ATP + Dephospho-CoA -> ADP + CoA + H+ in the cytosol. Dephospho-CoA kinase (EC 2.7.1.24), encoded by WP_027013493.1.
- H2O + NAD+ -> AMP + 2 H+ + NMN in the cytosol. NAD diphosphatase (EC 3.6.1.9), encoded by WP_027013260.1 or WP_084170752.1.
- ATP + H+ + NMN -> NAD+ + Diphosphate in the cytosol. Nicotinamide-nucleotide adenylyltransferase (EC 2.7.7.18), encoded by WP_027012679.1.
- ATP + NAD+ -> ADP + H+ + NADP+ in the cytosol. NAD kinase (EC 2.7.1.23), encoded by WP_027012455.1.
- H2O + NAD+ -> ADPribose + H+ + Nicotinamide in the cytosol. NAD nucleosidase (EC 3.5.1.-), no gene assigned.
- H2O + Nicotinamide -> Nicotinate + Ammonium in the cytosol. Nicotinamidase (EC 3.5.1.19), encoded by WP_027011607.1 or WP_027013527.1.
- ATP + H2O + Nicotinate + 5-Phospho-alpha-D-ribose 1-diphosphate -> ADP + Nicotinate D-ribonucleotide + Phosphate + Diphosphate in the cytosol. Nicotinic acid mononucleotide pyrophosphorylase (EC 6.3.4.21), encoded by WP_051256125.1.
- ATP + Deamino-NAD+ + Ammonium -> AMP + H+ + NAD+ + Diphosphate in the cytosol. NAD synthase (nh3) (EC 6.3.1.5), encoded by WP_027013568.1.
- ATP + N Ribosylnicotinamide C11H15N2O5 -> ADP + H+ + NMN in the cytosol. Ribosylnicotinamide kinase (EC 2.7.1.22), encoded by WP_027012679.1 or WP_084170830.1.
- ATP + H+ + L-Serine <-> Diphosphate + L-seryl-AMP in the cytosol. (L-seryl)adenylate synthase, encoded by WP_027013019.1 or WP_051256092.1.
- Coproporphyrinogen III + 2 H+ + O2 -> 2 CO2 + 2 H2O + Protoporphyrinogen IX in the cytosol. Coproporphyrinogen oxidase (O2 required) (EC 1.3.3.3), encoded by WP_027011775.1.
- 1.5 O2 + Protoporphyrinogen IX -> 3 H2O + Protoporphyrin in the cytosol. Protoporphyrinogen oxidase (aerobic) (EC 1.3.3.4), encoded by WP_027012594.1 or WP_027013290.1 or WP_035111292.1.
- L-Glutamate 1-semialdehyde <-> 5-Amino-4-oxopentanoate in the cytosol. Glutamate-1-semialdehyde aminotransferase (EC 5.4.3.8), encoded by WP_027012595.1.
- 2 5-Amino-4-oxopentanoate -> H+ + 2 H2O + Porphobilinogen in the cytosol. Porphobilinogen synthase (EC 4.2.1.24), encoded by WP_084170753.1.
- H2O + 4 Porphobilinogen -> Hydroxymethylbilane + 4 Ammonium in the cytosol. Hydroxymethylbilane synthase (EC 4.3.1.8), encoded by WP_027012588.1.
- Hydroxymethylbilane -> H2O + Uroporphyrinogen III in the cytosol. Uroporphyrinogen-III synthase (EC 4.2.1.75), encoded by WP_027012589.1.
- 2 S-Adenosyl-L-methionine + Uroporphyrinogen III -> 2 S-Adenosyl-L-homocysteine + Dihydrosirohydrochlorin + H+ in the cytosol. Uroporphyrinogen methyltransferase (EC 2.1.1.107), encoded by WP_051255822.1.
- Dihydrosirohydrochlorin + NAD+ -> H+ + NADH + Sirohydrochlorin in the cytosol. Sirohydrochlorin dehydrogenase (NAD) (EC 1.3.1.76), encoded by WP_051255822.1.
- Dihydrosirohydrochlorin + NAD+ -> H+ + NADH + Sirohydrochlorin 2 in the cytosol. SHCHD3, encoded by WP_051255822.1.
- 4 H+ + Uroporphyrinogen III -> 4 CO2 + Coproporphyrinogen III in the cytosol. Uroporphyrinogen decarboxylase (uroporphyrinogen III) (EC 4.1.1.37), encoded by WP_027012593.1.
- L-Glutamyl-tRNA(Glu) + H+ + NADPH -> L-Glutamate 1-semialdehyde + NADP+ + TRNA (Glu) in the cytosol. Glutamyl-tRNA reductase (EC 1.2.1.70), encoded by WP_084170734.1.
- ATP + L-Glutamate + TRNA (Glu) -> AMP + L-Glutamyl-tRNA(Glu) + Diphosphate in the cytosol. Glutamyl-tRNA synthetase (EC 6.1.1.24), encoded by WP_027012381.1.
- H2O + Pyridoxine 5'-phosphate -> Phosphate + Pyridoxine in the cytosol. Pyridoxine 5-phosphate phosphatase (EC 3.1.3.74), encoded by WP_027012882.1.
- ATP + Pyridoxine -> ADP + H+ + Pyridoxine 5'-phosphate in the cytosol. Pyridoxine kinase (EC 2.7.1.35), no gene assigned.